Taurine and hypotaurine metabolism - Commensalibacter melissae ESL0284
KEGG pathway comm00430
Organism: Commensalibacter melissae ESL0284 (Prokaryotes > Bacteria > Alphaproteobacteria > Commensalibacter)
Derived from the reference map by orthology, which does not show that the pathway is active here.
Class: Metabolism > Metabolism of other amino acids

Phosphate acetyltransferase-acetate kinase pathway, acetyl-CoA => acetate (module M00579, complete in this genome):
(1) Acetyl-CoA <=> Acetyl phosphate. Acetyl-CoA + Orthophosphate <=> CoA + Acetyl phosphate (R00230, EC 2.3.1.8). Catalysed by phosphate acetyltransferase: GN303_02430.
(2) Acetyl phosphate <=> Acetate. ATP + Acetate <=> ADP + Acetyl phosphate (R00315, EC 2.7.2.1). Catalysed by acetate kinase: GN303_04510.

Further reactions:
  Taurine => 5-L-Glutamyl-taurine. (5-L-Glutamyl)-peptide + Taurine <=> Peptide + 5-L-Glutamyl-taurine (R01687, EC 2.3.2.2). Catalysed by gamma-glutamyltranspeptidase / glutathione hydrolase: ggt (GN303_02880), GN303_07310.

Modules complete in this genome:
  Phosphate acetyltransferase-acetate kinase pathway, acetyl-CoA => acetate (M00579)
